Ribosome 50S subunit in Butyrivibrio proteoclasticus B316

Genome GCF_000145035.1 (Clostridia); 32 of 33 orthologous groups present.

- RplA, Ribosomal protein L1 (COG0081): BPR_RS11625 (WP_013281685.1, 229 aa)
- RplB, Ribosomal protein L2 (COG0090): BPR_RS03085 (WP_013279999.1, 280 aa)
- RplC, Ribosomal protein L3 (COG0087): BPR_RS03070 (WP_013279996.1, 227 aa)
- RplD, Ribosomal protein L4 (COG0088): BPR_RS03075 (WP_013279997.1, 207 aa)
- RplE, Ribosomal protein L5 (COG0094): BPR_RS03130 (WP_013280008.1, 179 aa)
- RplF, Ribosomal protein L6P/L9E (COG0097): BPR_RS03145 (WP_013280011.1, 179 aa)
- RplI, Ribosomal protein L9 (COG0359): BPR_RS01405 (WP_013279671.1, 148 aa)
- RplJ, Ribosomal protein L10 (COG0244): BPR_RS11985 (WP_013281757.1, 191 aa)
- RplK, Ribosomal protein L11 (COG0080): BPR_RS11630 (WP_013281686.1, 141 aa)
- RplL, Ribosomal protein L7/L12 (COG0222): BPR_RS11980 (WP_013281756.1, 125 aa)
- RplM, Ribosomal protein L13 (COG0102): BPR_RS03255 (WP_013280033.1, 142 aa)
- RplN, Ribosomal protein L14 (COG0093): BPR_RS03120 (WP_013280006.1, 122 aa)
- RplO, Ribosomal protein L15 (COG0200): BPR_RS03165 (WP_013280015.1, 146 aa)
- RplP, Ribosomal protein L16/L10AE (COG0197): BPR_RS03105 (WP_013280003.1, 145 aa)
- RplQ, Ribosomal protein L17 (COG0203): BPR_RS03225 (WP_013280027.1, 178 aa)
- RplR, Ribosomal protein L18 (COG0256): BPR_RS03150 (WP_013280012.1, 122 aa)
- RplS, Ribosomal protein L19 (COG0335): BPR_RS07905 (WP_013280946.1, 116 aa)
- RplT, Ribosomal protein L20 (COG0292): BPR_RS04035 (WP_013280184.1, 118 aa)
- RplU, Ribosomal protein L21 (COG0261): BPR_RS07335 (WP_013280834.1, 102 aa)
- RplV, Ribosomal protein L22 (COG0091): BPR_RS03095 (WP_026662982.1, 129 aa)
- RplW, Ribosomal protein L23 (COG0089): BPR_RS03080 (WP_013279998.1, 99 aa)
- RplX, Ribosomal protein L24 (COG0198): BPR_RS03125 (WP_013280007.1, 109 aa)
- RpmA, Ribosomal protein L27 (COG0211): BPR_RS07325 (WP_013280832.1, 95 aa)
- RpmB, Ribosomal protein L28 (COG0227): BPR_RS07450 (WP_013280857.1, 61 aa)
- RpmC, Ribosomal protein L29 (COG0255): BPR_RS03110 (WP_013280004.1, 69 aa)
- RpmD, Ribosomal protein L30/L7E (COG1841): BPR_RS03160 (WP_013280014.1, 61 aa)
- RpmE, Ribosomal protein L31 (COG0254): BPR_RS09230 (WP_013281212.1, 68 aa)
- RpmF, Ribosomal protein L32 (COG0333): BPR_RS08015 (WP_013280968.1, 60 aa)
- RpmG, Ribosomal protein L33 (COG0267): BPR_RS11645 (WP_013281689.1, 49 aa)
- RpmH, Ribosomal protein L34 (COG0230): BPR_RS15045 (WP_013282343.1, 44 aa)
- RpmI, Ribosomal protein L35 (COG0291): BPR_RS04030 (WP_013280183.1, 66 aa)
- RpmJ, Ribosomal protein L36 (COG0257): BPR_RS03200 (WP_013280022.1, 37 aa)
Not found in this genome: RplY (COG1825)
